Cytoskeleton organisation > microtubular network > microtubule Tubulin heterodimer formation > gamma-Tubulin Ring Complex (gamma-TuRC) > component GCP5
Davidia involucrata, MapMan bin assignment (PLAZA 5.0)

Identifier: 20.1.2.1.5
Parent bin: Cytoskeleton organisation > microtubular network > microtubule Tubulin heterodimer formation > gamma-Tubulin Ring Complex (gamma-TuRC)

Genes assigned to this bin (1):
- Dinv39342
